Pathway: Butanoate metabolism - Chitinophaga sancti
KEGG pathway csac00650
Organism: Chitinophaga sancti (Prokaryotes > Bacteria > Bacteroidota > Chitinophaga)
Derived from the reference map by orthology, which does not show that the pathway is active here.
Class: Metabolism > Carbohydrate metabolism

Reactions:
* Acetyl-CoA <=> Acetoacetyl-CoA. 2 Acetyl-CoA <=> CoA + Acetoacetyl-CoA (R00238, EC 2.3.1.9). Catalysed by acetyl-CoA C-acetyltransferase: SIO70_12340.
* (S)-3-Hydroxy-3-methylglutaryl-CoA => Acetoacetate + Acetyl-CoA. (S)-3-Hydroxy-3-methylglutaryl-CoA <=> Acetyl-CoA + Acetoacetate (R01360, EC 4.1.3.4). Catalysed by hydroxymethylglutaryl-CoA lyase: SIO70_25870.
* Succinate semialdehyde => Succinate. Succinate semialdehyde + NAD+ + H2O <=> Succinate + NADH + H+ (R00713, EC 1.2.1.16). Catalysed by succinate-semialdehyde dehydrogenase / glutarate-semialdehyde dehydrogenase: SIO70_12530.
* Succinate semialdehyde => Succinate. Succinate semialdehyde + NADP+ + H2O <=> Succinate + NADPH + H+ (R00714, EC 1.2.1.16, 1.2.1.79). Catalysed by succinate-semialdehyde dehydrogenase / glutarate-semialdehyde dehydrogenase: SIO70_12530.
* Acetoacetate <=> Acetoacetyl-CoA. Succinyl-CoA + Acetoacetate <=> Succinate + Acetoacetyl-CoA (R00410, EC 2.8.3.5). Catalysed by 3-oxoacid CoA-transferase subunit A: SIO70_31685; 3-oxoacid CoA-transferase subunit B: SIO70_31680.
* Propan-2-ol <=> Acetone. Propan-2-ol + NAD+ <=> Acetone + NADH + H+ (R10703, EC 1.1.1.-). Catalysed by alcohol dehydrogenase: SIO70_19050.
* Succinate <=> Fumarate. Quinone + Succinate <=> Hydroquinone + Fumarate (R02164, EC 1.3.5.1). Catalysed by succinate dehydrogenase flavoprotein subunit: SIO70_20595, SIO70_29120; succinate dehydrogenase iron-sulfur subunit: SIO70_20590, SIO70_29115; succinate dehydrogenase cytochrome b subunit: SIO70_20600, SIO70_29125.
* Pyruvate => Acetyl-CoA. Acetyl-CoA + Formate <=> CoA + Pyruvate (R00212, EC 2.3.1.54). Catalysed by formate C-acetyltransferase: pflB (SIO70_22335).
* Pyruvate => (S)-2-Acetolactate. (S)-2-Acetolactate + CO2 <=> 2 Pyruvate (R00226, EC 2.2.1.6). Catalysed by acetolactate synthase I/II/III large subunit: ilvB (SIO70_10990); acetolactate synthase I/III small subunit: ilvN (SIO70_10995).
* Pyruvate => Acetyl-CoA. 2 Reduced ferredoxin + Acetyl-CoA + CO2 + 2 H+ <=> 2 Oxidized ferredoxin + Pyruvate + CoA (R01196, EC 1.2.7.1, 1.2.7.11). Catalysed by 2-oxoglutarate/2-oxoacid ferredoxin oxidoreductase subunit alpha: SIO70_07110; 2-oxoglutarate/2-oxoacid ferredoxin oxidoreductase subunit beta: SIO70_06300; pyruvate-ferredoxin/flavodoxin oxidoreductase: nifJ (SIO70_24305).
* Butanal => Butanoyl-CoA. Butanal + CoA + NAD+ <=> Butanoyl-CoA + NADH + H+ (R01172, EC 1.2.1.10). Catalysed by acetaldehyde dehydrogenase / alcohol dehydrogenase: adhE (SIO70_19765).
* Crotonoyl-CoA => Butanoyl-CoA. Butanoyl-CoA + NAD+ <=> Crotonoyl-CoA + NADH + H+ (R01171, EC 1.3.1.44). Catalysed by enoyl-[acyl-carrier protein] reductase / trans-2-enoyl-CoA reductase (NAD+): fabV (SIO70_18715).
* Crotonoyl-CoA <=> (S)-3-Hydroxybutanoyl-CoA. (S)-3-Hydroxybutanoyl-CoA <=> Crotonoyl-CoA + H2O (R03026, EC 4.2.1.150, 4.2.1.17). Catalysed by enoyl-CoA hydratase: SIO70_27805; short-chain-enoyl-CoA hydratase: SIO70_02805.
* (S)-3-Hydroxybutanoyl-CoA <=> Acetoacetyl-CoA. (S)-3-Hydroxybutanoyl-CoA + NAD+ <=> Acetoacetyl-CoA + NADH + H+ (R01975, EC 1.1.1.35). Catalysed by 3-hydroxyacyl-CoA dehydrogenase: SIO70_32165.
* (S)-3-Hydroxybutanoyl-CoA <=> Acetoacetyl-CoA. (S)-3-Hydroxybutanoyl-CoA + NADP+ <=> Acetoacetyl-CoA + NADPH + H+ (R01976, EC 1.1.1.157). Catalysed by 3-hydroxybutyryl-CoA dehydrogenase: SIO70_04820, SIO70_28820.
